Tricarboxylic acid cycle in Plasticicumulans lactativorans

Class: Carbohydrate metabolism. Proteins placed by automatic annotation (unreviewed entries).

Sub-pathway: isocitrate from oxaloacetate
Step 1 of 2: citrate synthase (unknown stereospecificity) (EC 2.3.3.16); citrate (Si)-synthase (EC 2.3.3.1). Genes: EV699_11515 (A0A4R2L7V5)
  oxaloacetate + acetyl-CoA + H2O = citrate + CoA + H(+) [RHEA:16845]
Step 1 of 2: citrate synthase (unknown stereospecificity) (EC 2.3.3.16); citrate (Si)-synthase (EC 2.3.3.1); 2-methylcitrate synthase (EC 2.3.3.5). Genes: EV699_10944 (A0A4V2SCZ8)
  oxaloacetate + acetyl-CoA + H2O = citrate + CoA + H(+) [RHEA:16845]
  propanoyl-CoA + oxaloacetate + H2O = (2S,3S)-2-methylcitrate + CoA + H(+) [RHEA:23780]
Step 2 of 2: aconitate hydratase (EC 4.2.1.3). Genes: EV699_11744 (A0A4R2LK28)
  citrate = D-threo-isocitrate [RHEA:10336]

Sub-pathway: succinate from succinyl-CoA (ligase route)
Step 1 of 1: succinate--CoA ligase (ADP-forming) (EC 6.2.1.5); succinate--CoA ligase (GDP-forming) (EC 6.2.1.4). Genes: sucC (EV699_116110, A0A4R2L179), sucD (EV699_116111, A0A4R2LLC2)
  succinate + ATP + CoA = succinyl-CoA + ADP + phosphate [RHEA:17661]
  GTP + succinate + CoA = succinyl-CoA + GDP + phosphate [RHEA:22120]

Sub-pathway: fumarate from succinate (eukaryal route)
Step 1 of 1: succinate dehydrogenase (EC 1.3.5.1). Genes: EV699_11467 (A0A4R2L273)
  a quinone + succinate = fumarate + a quinol [RHEA:40523]

Sub-pathway: (S)-malate from fumarate
Step 1 of 1: fumarate hydratase (EC 4.2.1.2). Genes: fumC (EV699_11722, A0A4R2L0F4)
  (S)-malate = fumarate + H2O [RHEA:12460]

Not placed at a step:
Other members. Genes: EV699_11466 (A0A4R2L3W7)
